1-deoxy-D-xylulose 5-phosphate biosynthesis in Fusobacterium hominis

Class: Metabolic intermediate biosynthesis. Proteins placed by automatic annotation (unreviewed entries).

Sub-pathway: 1-deoxy-D-xylulose 5-phosphate from D-glyceraldehyde 3-phosphate and pyruvate
Step 1 of 1: 1-deoxy-D-xylulose-5-phosphate synthase (EC 2.2.1.7). Genes: dxs (H9Q81_05950, A0A7G9GUQ0)
  D-glyceraldehyde 3-phosphate + pyruvate + H(+) = 1-deoxy-D-xylulose 5-phosphate + CO2 [RHEA:12605]
